A KEGG organism pathway
Organism: Blautia sp. SC05B48 (Prokaryotes > Bacteria > Clostridia > Blautia)
Genes are placed on KEGG's reference pathway by orthology. The organism may not use every step.

Reaction sequence 1
(1) 5-Phospho-alpha-D-ribose 1-diphosphate <=> 1-(5-Phospho-D-ribosyl)-ATP. 1-(5-Phospho-D-ribosyl)-ATP + Diphosphate <=> ATP + 5-Phospho-alpha-D-ribose 1-diphosphate (R01071, EC 2.4.2.17). Catalysed by ATP phosphoribosyltransferase: EYS05_15285; ATP phosphoribosyltransferase regulatory subunit: hisZ (EYS05_15280).
(2) 1-(5-Phospho-D-ribosyl)-ATP => Phosphoribosyl-AMP. 1-(5-Phospho-D-ribosyl)-ATP + H2O <=> Phosphoribosyl-AMP + Diphosphate (R04035, EC 3.6.1.31). Catalysed by phosphoribosyl-AMP cyclohydrolase / phosphoribosyl-ATP pyrophosphohydrolase: EYS05_15300.
(3) Phosphoribosyl-AMP => 5-(5-Phospho-D-ribosylaminoformimino)-1-(5-phosphoribosyl)-imidazole-4-carboxamide. Phosphoribosyl-AMP + H2O <=> 5-(5-Phospho-D-ribosylaminoformimino)-1-(5-phosphoribosyl)-imidazole-4-carboxamide (R04037, EC 3.5.4.19). Catalysed by phosphoribosyl-AMP cyclohydrolase / phosphoribosyl-ATP pyrophosphohydrolase: EYS05_15300.
(4) 5-(5-Phospho-D-ribosylaminoformimino)-1-(5-phosphoribosyl)-imidazole-4-carboxamide <=> N-(5'-Phospho-D-1'-ribulosylformimino)-5-amino-1-(5''-phospho-D-ribosyl)-4-imidazolecarboxamide (R04640, EC 5.3.1.16). Catalysed by phosphoribosylformimino-5-aminoimidazole carboxamide ribotide isomerase: hisA (EYS05_08540).
(5) N-(5'-Phospho-D-1'-ribulosylformimino)-5-amino-1-(5''-phospho-D-ribosyl)-4-imidazolecarboxamide => D-erythro-1-(Imidazol-4-yl)glycerol 3-phosphate. N-(5'-Phospho-D-1'-ribulosylformimino)-5-amino-1-(5''-phospho-D-ribosyl)-4-imidazolecarboxamide + L-Glutamine <=> D-erythro-1-(Imidazol-4-yl)glycerol 3-phosphate + 1-(5'-Phosphoribosyl)-5-amino-4-imidazolecarboxamide + L-Glutamate (R04558, EC 4.3.2.10). Catalysed by imidazole glycerol-phosphate synthase subunit HisF: hisF (EYS05_10915); imidazole glycerol-phosphate synthase subunit HisH: hisH (EYS05_10910).
(6) D-erythro-1-(Imidazol-4-yl)glycerol 3-phosphate => 3-(Imidazol-4-yl)-2-oxopropyl phosphate. D-erythro-1-(Imidazol-4-yl)glycerol 3-phosphate <=> 3-(Imidazol-4-yl)-2-oxopropyl phosphate + H2O (R03457, EC 4.2.1.19). Catalysed by imidazoleglycerol-phosphate dehydratase: hisB (EYS05_15295).
(7) 3-(Imidazol-4-yl)-2-oxopropyl phosphate <=> L-Histidinol phosphate. L-Histidinol phosphate + 2-Oxoglutarate <=> 3-(Imidazol-4-yl)-2-oxopropyl phosphate + L-Glutamate (R03243, EC 2.6.1.9). Catalysed by histidinol-phosphate aminotransferase: EYS05_09150.
(8) L-Histidinol phosphate => L-Histidinol. L-Histidinol phosphate + H2O <=> L-Histidinol + Orthophosphate (R03013, EC 3.1.3.15). Catalysed by histidinol-phosphatase (PHP family): EYS05_11000.
(9) L-Histidinol => L-Histidinal. L-Histidinol + NAD+ <=> L-Histidinal + NADH + H+ (R03012, EC 1.1.1.23). Catalysed by histidinol dehydrogenase: hisD (EYS05_15290).
(10) L-Histidinal => L-Histidine. L-Histidinal + H2O + NAD+ <=> L-Histidine + NADH + H+ (R01163, EC 1.1.1.23). Catalysed by histidinol dehydrogenase: hisD.

Further reactions
* Imidazole-4-acetaldehyde => Imidazole-4-acetate. Imidazole-4-acetaldehyde + NAD+ + H2O <=> Imidazole-4-acetate + NADH + H+ (R04065, EC 1.2.1.3). Catalysed by aldehyde dehydrogenase (NAD+): EYS05_02130.

Name of this pathway: Histidine metabolism - Blautia sp. SC05B48
KEGG pathway blab00340
Class: Metabolism > Amino acid metabolism

Modules complete in this genome
* Histidine biosynthesis, PRPP => histidine (M00026)
